L-homoserine biosynthesis

Organism: Zea mays M162W
Source: MaizeGDB_E2P2_M162W E2P2 pathway table (computationally predicted pathway/genome database)

Identifier: HOMOSERSYN-PWY
Pathway class: Other Amino Acid Biosynthesis
Linked pathways: L-homoserine -> L-methionine biosynthesis I -> L-threonine biosynthesis; L-homoserine -> L-threonine biosynthesis -> L-methionine biosynthesis I; L-aspartate -> L-aspartate biosynthesis
Evidence in the reference record: experimental

Summary (from the reference record of this pathway):
General Background: The amino-acid L-aspartate is central to the synthesis of several other amino-acids (see superpathway of lysine, threonine and methionine biosynthesis II), amongst those are L-threonine and L-methionine. Both of these compounds are synthesized from L-homoserine via O-phospho-L-homoserine. The pathway presented here shows the conversion of L-aspartate into O-phospho-L-homoserine. Although this pathway is composed of three catalytic steps, in bacteria and plant, the first (EC 2.7.2.4) and third (EC 1.1.1.3) of these steps are catalyzed by a multifunctional enzyme [PMID 16216875].

Steps:
1. L-aspartate + ATP => L-aspartyl-4-phosphate + ADP (EC 2.7.2.4; ASPARTATEKIN-RXN)
   enzyme: aspartate kinase, encoded by Zm00033ab067780, Zm00033ab099790, Zm00033ab102760, Zm00033ab150460, Zm00033ab187530, Zm00033ab210040, Zm00033ab223130, Zm00033ab272200, Zm00033ab310050, Zm00033ab327690, Zm00033ab434720, Zm00033ab445280
2. L-aspartyl-4-phosphate + NADPH + H+ <=> L-aspartate 4-semialdehyde + phosphate + NADP+ (EC 1.2.1.11; ASPARTATE-SEMIALDEHYDE-DEHYDROGENASE-RXN)
   enzyme: aspartate-semialdehyde dehydrogenase, encoded by Zm00033ab226830
3. L-aspartate 4-semialdehyde + NAD(P)H + H+ => L-homoserine + NAD(P)+ (EC 1.1.1.3; HOMOSERDEHYDROG-RXN)
   enzyme: homoserine dehydrogenase, encoded by Zm00033ab102760, Zm00033ab187530, Zm00033ab327690, Zm00033ab428610

Genes (14): Zm00033ab067780, Zm00033ab099790, Zm00033ab102760, Zm00033ab150460, Zm00033ab187530, Zm00033ab210040, Zm00033ab223130, Zm00033ab272200, Zm00033ab310050, Zm00033ab327690, Zm00033ab434720, Zm00033ab445280, Zm00033ab226830, Zm00033ab428610
